Organism: Burkholderia pseudomallei 1026b. Proteins placed by automatic annotation (unreviewed entries).

Sub-pathway: 4-methyl-5-(2-phosphoethyl)-thiazole from 5-(2-hydroxyethyl)-4-methylthiazole
Step 1 of 1: hydroxyethylthiazole kinase (EC 2.7.1.50). Genes: thiM (BP1026B_II1199, A0A0H3HT21)
  5-(2-hydroxyethyl)-4-methylthiazole + ATP = 4-methyl-5-(2-phosphooxyethyl)-thiazole + ADP + H(+) [RHEA:24212]

Sub-pathway: thiamine phosphate from 4-amino-2-methyl-5-diphosphomethylpyrimidine and 4-methyl-5-(2-phosphoethyl)-thiazole
Step 1 of 1: thiamine phosphate synthase (EC 2.5.1.3). Genes: thiE (BP1026B_I3380, A0A0H3HNT7)
  2-[(2R,5Z)-2-carboxy-4-methylthiazol-5(2H)-ylidene]ethyl phosphate + 4-amino-2-methyl-5-(diphosphooxymethyl)pyrimidine + 2 H(+) = thiamine phosphate + CO2 + diphosphate [RHEA:47844]
  2-(2-carboxy-4-methylthiazol-5-yl)ethyl phosphate + 4-amino-2-methyl-5-(diphosphooxymethyl)pyrimidine + 2 H(+) = thiamine phosphate + CO2 + diphosphate [RHEA:47848]
  4-methyl-5-(2-phosphooxyethyl)-thiazole + 4-amino-2-methyl-5-(diphosphooxymethyl)pyrimidine + H(+) = thiamine phosphate + diphosphate [RHEA:22328]

Sub-pathway: thiamine diphosphate from thiamine phosphate
Step 1 of 1: thiamine-phosphate kinase (EC 2.7.4.16). Genes: thiL (BP1026B_I0349, A0A0H3HGA7)
  thiamine phosphate + ATP = thiamine diphosphate + ADP [RHEA:15913]

Not placed at a step:
Member: phosphomethylpyrimidine synthase (EC 4.1.99.17). Genes: thiC (BP1026B_I2256, A0A0H3HRK1)
  5-amino-1-(5-phospho-beta-D-ribosyl)imidazole + S-adenosyl-L-methionine = 4-amino-2-methyl-5-(phosphooxymethyl)pyrimidine + CO + 5'-deoxyadenosine + formate + L-methionine + 3 H(+) [RHEA:24840]
Member: thiazole synthase (EC 2.8.1.10). Genes: thiG (BP1026B_I3381, A0A0H3HSX4)
  [ThiS sulfur-carrier protein]-C-terminal-Gly-aminoethanethioate + 2-iminoacetate + 1-deoxy-D-xylulose 5-phosphate = [ThiS sulfur-carrier protein]-C-terminal Gly-Gly + 2-[(2R,5Z)-2-carboxy-4-methylthiazol-5(2H)-ylidene]ethyl phosphate + 2 H2O + H(+) [RHEA:26297]
Other members. Genes: BP1026B_I0623 (A0A0H3HFR5), thiD (BP1026B_I1215, A0A0H3HIX8), BP1026B_II1164 (A0A0H3HX88)

Pathway: thiamine diphosphate biosynthesis (cofactor biosynthesis) in Burkholderia pseudomallei 1026b.
